One subsystem of EMBL GEMs Bacillus solani FJAT 18043, a genome-scale metabolic model of Bacillus solani FJAT 18043: 6 reactions and 6 genes.
The model file names no subsystems; reactions are grouped by the subsystem or pathway that their identifiers have in BiGG, VMH, KEGG or MetaCyc, so a group may be only a fragment of its pathway.

- Allantoin + H2O => Allantoate + H+ in the cytosol. Allantoinase (EC 3.5.2.5), encoded by WP_056684528.1.
- ATP + CO2 + Ammonium <=> ADP + Carbamoyl phosphate + 2 H+ in the cytosol. Carbamate kinase (EC 2.7.2.2), encoded by WP_053477695.1 or WP_056686607.1.
- NADH + 2 Nitric oxide + 2 O2 => H+ + NAD+ + 2 Nitrate in the cytosol. Nitric oxide dioxygenase (EC 1.14.12.17), encoded by WP_053475583.1 or WP_056685080.1.
- NADPH + 2 Nitric oxide + 2 O2 => H+ + NADP+ + 2 Nitrate in the cytosol. Nitric oxide dioxygenase (EC 1.14.12.17), encoded by WP_053475583.1 or WP_056685080.1.
- Menaquinol 8 [cytosol] + 2 Nitric oxide [periplasm] => Menaquinone 8 [cytosol] + H2O [periplasm] + Nitrous oxide [periplasm]. Nitric Oxide reductase (cytochrome b) periplasmic, encoded by WP_056683101.1.
- Oxalureate + Phosphate => Carbamoyl phosphate + Oxamate in the cytosol. Oxamate transcarbamoylase (EC 2.1.3.5), no gene assigned.

Subsystem: Nitrogen metabolism